A KEGG organism pathway
Organism: Clostridium innocuum (Prokaryotes > Bacteria > Clostridia > Clostridium)
Projected from a reference pathway through KEGG orthologs, so not all of it need apply to this organism.

Reactions:
- L-Tyrosine <=> 3-(4-Hydroxyphenyl)pyruvate. L-Tyrosine + 2-Oxoglutarate <=> 3-(4-Hydroxyphenyl)pyruvate + L-Glutamate (R00734, EC 2.6.1.9). Catalysed by histidinol-phosphate aminotransferase: hisC (G4D55_05760).
- Prephenate => 3-(4-Hydroxyphenyl)pyruvate. Prephenate + NAD+ <=> 3-(4-Hydroxyphenyl)pyruvate + CO2 + NADH + H+ (R01728, EC 1.3.1.12). Catalysed by prephenate dehydrogenase: G4D55_00320.

This pathway is Novobiocin biosynthesis - Clostridium innocuum.
KEGG pathway ciu00401
Class: Metabolism > Biosynthesis of other secondary metabolites
